# Lysine biosynthesis - Terrisporobacter hibernicus
KEGG pathway tem00300
Organism: Terrisporobacter hibernicus (Prokaryotes > Bacteria > Clostridia > Terrisporobacter)
The steps and any description are KEGG's general ones. This genome's genes are matched to them by orthology.
Class: Metabolism > Amino acid metabolism

## Lysine biosynthesis, DAP aminotransferase pathway, aspartate => lysine (module M00527, complete in this genome)
Step 1: L-Aspartate => 4-Phospho-L-aspartate. ATP + L-Aspartate <=> ADP + 4-Phospho-L-aspartate (R00480, EC 2.7.2.4). Catalysed by aspartate kinase: dapG (JW646_15210), JW646_18030.
Step 2: 4-Phospho-L-aspartate => L-Aspartate 4-semialdehyde. L-Aspartate 4-semialdehyde + Orthophosphate + NADP+ <=> 4-Phospho-L-aspartate + NADPH + H+ (R02291, EC 1.2.1.11). Catalysed by aspartate-semialdehyde dehydrogenase: JW646_07435.
Step 3: L-Aspartate 4-semialdehyde => (2S,4S)-4-Hydroxy-2,3,4,5-tetrahydrodipicolinate. L-Aspartate 4-semialdehyde + Pyruvate <=> (2S,4S)-4-Hydroxy-2,3,4,5-tetrahydrodipicolinate + H2O (R10147, EC 4.3.3.7). Catalysed by 4-hydroxy-tetrahydrodipicolinate synthase: dapA (JW646_07440).
Step 4: (2S,4S)-4-Hydroxy-2,3,4,5-tetrahydrodipicolinate => 2,3,4,5-Tetrahydrodipicolinate. 2,3,4,5-Tetrahydrodipicolinate + NAD+ + H2O <=> (2S,4S)-4-Hydroxy-2,3,4,5-tetrahydrodipicolinate + NADH + H+ (R04198, EC 1.17.1.8). Catalysed by 4-hydroxy-tetrahydrodipicolinate reductase: dapB (JW646_07445), dapB (JW646_15955). Alternatively: 2,3,4,5-Tetrahydrodipicolinate + NADP+ + H2O <=> (2S,4S)-4-Hydroxy-2,3,4,5-tetrahydrodipicolinate + NADPH + H+ (R04199, EC 1.17.1.8). Catalysed by 4-hydroxy-tetrahydrodipicolinate reductase: dapB.
Step 5: 2,3,4,5-Tetrahydrodipicolinate <=> LL-2,6-Diaminoheptanedioate. LL-2,6-Diaminoheptanedioate + 2-Oxoglutarate <=> 2,3,4,5-Tetrahydrodipicolinate + L-Glutamate + H2O (R07613, EC 2.6.1.83). Catalysed by LL-diaminopimelate aminotransferase: JW646_06400.
Step 6: LL-2,6-Diaminoheptanedioate <=> meso-2,6-Diaminoheptanedioate (R02735, EC 5.1.1.7). Catalysed by diaminopimelate epimerase: dapF (JW646_14285).
Step 7: meso-2,6-Diaminoheptanedioate => L-Lysine. meso-2,6-Diaminoheptanedioate <=> L-Lysine + CO2 (R00451, EC 4.1.1.20). Catalysed by diaminopimelate decarboxylase: JW646_00950, lysA (JW646_18035).

## Lysine biosynthesis, succinyl-DAP pathway, aspartate => lysine (module M00016, partly present)
Step 1: L-Aspartate => 4-Phospho-L-aspartate. Reaction R00480 (dapG, JW646_18030), as in step 1 of module M00527.
Step 2: 4-Phospho-L-aspartate => L-Aspartate 4-semialdehyde. Reaction R02291 (JW646_07435), as in step 2 of module M00527.
Step 3: L-Aspartate 4-semialdehyde => (2S,4S)-4-Hydroxy-2,3,4,5-tetrahydrodipicolinate. Reaction R10147 (dapA), as in step 3 of module M00527.
Step 4: (2S,4S)-4-Hydroxy-2,3,4,5-tetrahydrodipicolinate => 2,3,4,5-Tetrahydrodipicolinate. Reaction R04198 (dapB), as in step 4 of module M00527. Alternatively: Reaction R04199 (dapB), as in step 4 of module M00527.
Step 5: 2,3,4,5-Tetrahydrodipicolinate => N-Succinyl-2-L-amino-6-oxoheptanedioate. Succinyl-CoA + 2,3,4,5-Tetrahydrodipicolinate + H2O <=> CoA + N-Succinyl-2-L-amino-6-oxoheptanedioate (R04365, EC 2.3.1.117). Catalysed by 2,3,4,5-tetrahydropyridine-2,6-dicarboxylate N-succinyltransferase: dapD (JW646_07450).
Step 6: N-Succinyl-2-L-amino-6-oxoheptanedioate <=> N-Succinyl-LL-2,6-diaminoheptanedioate. Reaction R04475. No gene is listed for this step.
Step 7: N-Succinyl-LL-2,6-diaminoheptanedioate => LL-2,6-Diaminoheptanedioate. N-Succinyl-LL-2,6-diaminoheptanedioate + H2O <=> Succinate + LL-2,6-Diaminoheptanedioate (R02734, EC 3.5.1.18). Catalysed by succinyl-diaminopimelate desuccinylase: pepV (JW646_16590).
Step 8: LL-2,6-Diaminoheptanedioate <=> meso-2,6-Diaminoheptanedioate. Reaction R02735 (dapF), as in step 6 of module M00527.
Step 9: meso-2,6-Diaminoheptanedioate => L-Lysine. Reaction R00451 (JW646_00950, lysA), as in step 7 of module M00527.

## Further reactions
  2-Oxoadipate <=> L-2-Aminoadipate. L-2-Aminoadipate + 2-Oxoglutarate <=> 2-Oxoadipate + L-Glutamate (R01939, EC 2.6.1.39). Catalysed by 2-aminoadipate transaminase: JW646_09455, JW646_04510.
  N6-Acetyl-LL-2,6-diaminoheptanedioate <=> LL-2,6-Diaminoheptanedioate. N6-Acetyl-LL-2,6-diaminoheptanedioate + H2O <=> Acetate + LL-2,6-Diaminoheptanedioate (R02733, EC 3.5.1.47). Catalysed by N-acetyldiaminopimelate deacetylase: JW646_07395.
  meso-2,6-Diaminoheptanedioate => UDP-N-acetylmuramoyl-L-alanyl-gamma-D-glutamyl-meso-2,6-diaminopimelate. ATP + UDP-N-acetylmuramoyl-L-alanyl-D-glutamate + meso-2,6-Diaminoheptanedioate <=> ADP + Orthophosphate + UDP-N-acetylmuramoyl-L-alanyl-gamma-D-glutamyl-meso-2,6-diaminopimelate (R02788, EC 6.3.2.13). Catalysed by UDP-N-acetylmuramoyl-L-alanyl-D-glutamate--2,6-diaminopimelate ligase: JW646_02170, JW646_03500.
  UDP-N-acetylmuramoyl-L-alanyl-gamma-D-glutamyl-meso-2,6-diaminopimelate => UDP-N-acetylmuramoyl-L-alanyl-D-glutamyl-6-carboxy-L-lysyl-D-alanyl-D-alanine. ATP + UDP-N-acetylmuramoyl-L-alanyl-gamma-D-glutamyl-meso-2,6-diaminopimelate + D-Alanyl-D-alanine <=> ADP + Orthophosphate + UDP-N-acetylmuramoyl-L-alanyl-D-glutamyl-6-carboxy-L-lysyl-D-alanyl-D-alanine (R04617, EC 6.3.2.10). Catalysed by UDP-N-acetylmuramoyl-tripeptide--D-alanyl-D-alanine ligase: JW646_14050.
  L-Homoserine <=> L-Aspartate 4-semialdehyde. L-Homoserine + NAD+ <=> L-Aspartate 4-semialdehyde + NADH + H+ (R01773, EC 1.1.1.3). Catalysed by homoserine dehydrogenase: JW646_00835.
  L-Homoserine <=> L-Aspartate 4-semialdehyde. L-Homoserine + NADP+ <=> L-Aspartate 4-semialdehyde + NADPH + H+ (R01775, EC 1.1.1.3). Catalysed by homoserine dehydrogenase: JW646_00835.

## Compounds on the reference map, across all species
Acetyl-CoA; 2-Oxoglutarate; L-Lysine; L-Aspartate; L-Homoserine; 2-Oxoadipate; L-Aspartate 4-semialdehyde; N6-(L-1,3-Dicarboxypropyl)-L-lysine; LL-2,6-Diaminoheptanedioate; meso-2,6-Diaminoheptanedioate; L-2-Aminoadipate; (R)-2-Hydroxybutane-1,2,4-tricarboxylate; 4-Phospho-L-aspartate; L-2-Amino-6-oxoheptanedioate; 2,3,4,5-Tetrahydrodipicolinate; (Z)-But-1-ene-1,2,4-tricarboxylate; L-2-Aminoadipate 6-semialdehyde; N6-Acetyl-LL-2,6-diaminoheptanedioate; N-Succinyl-LL-2,6-diaminoheptanedioate; N-Succinyl-2-L-amino-6-oxoheptanedioate; UDP-N-acetylmuramoyl-L-alanyl-gamma-D-glutamyl-meso-2,6-diaminopimelate; UDP-N-acetylmuramoyl-L-alanyl-D-glutamyl-6-carboxy-L-lysyl-D-alanyl-D-alanine; alpha-Aminoadipoyl-S-acyl enzyme; N-Acetyl-L-2-amino-6-oxopimelate; L-2-Aminoadipate adenylate; Homoisocitrate; L-Pyrrolysine; LysW-gamma-L-alpha-aminoadipate; LysW-gamma-L-alpha-aminoadipyl 6-phosphate; LysW-gamma-L-alpha-aminoadipate 6-semialdehyde; LysW-gamma-L-lysine; (2S,4S)-4-Hydroxy-2,3,4,5-tetrahydrodipicolinate; (2R,3R)-3-Methylornithine; (2R,3R)-3-Methylornithinyl-N6-lysine; (2R,3R)-3-Methylglutamyl-5-semialdehyde-N6-lysine

## Modules complete in this genome
  Lysine biosynthesis, DAP aminotransferase pathway, aspartate => lysine (M00527)

## Related pathways
  Glycolysis / Gluconeogenesis; Citrate cycle (TCA cycle); Alanine, aspartate and glutamate metabolism; Glycine, serine and threonine metabolism; Lysine degradation; Peptidoglycan biosynthesis; Pyruvate metabolism
